A KEGG organism pathway
Organism: Yersinia mollaretii (Prokaryotes > Bacteria > Enterobacteria > Yersinia)
Projected from a reference pathway through KEGG orthologs, so not all of it need apply to this organism.

Genes:
wecA (HRD69_04340): UDP-N-acetylglucosamine--undecaprenyl-phosphate N-acetylglucosaminephosphotransferase [K02851; EC 2.7.8.33, 2.7.8.35]

The pathway described above: O-Antigen repeat unit biosynthesis - Yersinia mollaretii
KEGG pathway ymo00542
Class: Metabolism > Glycan biosynthesis and metabolism
